Pathway: MAPK signaling pathway - Phaenicophaeus curvirostris (chestnut-breasted malkoha)
KEGG pathway pcur04010
Organism: Phaenicophaeus curvirostris (chestnut-breasted malkoha) (Eukaryotes > Animals > Birds > other Neoaves)
The steps and any description are KEGG's general ones. This genome's genes are matched to them by orthology.
Only part of this genome's gene assignments is listed here.
Class: Environmental Information Processing > Signal transduction

## Interactions and regulation (reference wiring, genes placed by orthology)
* 3',5'-Cyclic AMP activates RAPGEF2 and PRKACB.
* RAPGEF2 activates KRAS group (KRAS, NRAS, RRAS2, MRAS).
* KRAS group activates BRAF and RAF1.
* RAF1 phosphorylates MAP2K1 and MAP2K2.
* MAP2K2 phosphorylates MAPK1.
* MAPK1 binds LAMTOR3.
* MAPK1 phosphorylates MKNK1/MKNK2, RPS6KA2 group (RPS6KA2, RPS6KA6, RPS6KA3, RPS6KA1), ELK4 and the complex of MYC + MAX.
* LAMTOR3 binds MAP2K1 and MAP2K2.
* MAP2K1 phosphorylates MAPK1.
* RPS6KA2 group phosphorylates ATF4.
* MKNK1/MKNK2 phosphorylates ATF4.
* BRAF phosphorylates MAP2K1 and MAP2K2.
* PRKACB phosphorylates RAP1B.
* RAP1B activates BRAF.
* Diacylglycerol activates PRKCA/PRKCB/PRKCG and PRKACB.
* PRKCA/PRKCB/PRKCG phosphorylates KRAS group and RAF1.
* CACNA1A group (CACNA1A, CACNA1B, CACNA1C, CACNA1D, CACNA1E, CACNA1G, CACNA1H, CACNA1S, CACNA2D3, CACNG1, CACNG3, CACNG5, CACNG7) is linked to RASGRF1 and RASGRP3 via Calcium cation.
* RASGRP3 activates KRAS group.
* RASGRF1 activates KRAS group.
* EGF group (EGF, FGF1, FGF3, FGF4, FGF6, FGF7, FGF16, FGF18, FGF17, FGF22, FGF10, FGF9, FGF23, NGF, BDNF, NTF3, INS, IGF1, IGF2, PDGFA, PDGFC, PDGFD, CSF1, KITLG, VEGFA, VEGFD, HGF, ANGPT1, ANGPT2, ANGPT4, EFNA2, EFNA3, EFNA1, EFNA5, ARTN) activates EGFR group (EGFR, ERBB2, ERBB3, ERBB4, FGFR1, FGFR2, FGFR3, FGFR4, NGFR, NTRK1, NTRK2, IGF1R, PDGFRA, PDGFRB, CSF1R, KIT, FLT3, FLT1, FLT4, KDR, MET, TEK, EPHA2, RET, 138726229 [FLT1]).
* SOS1/SOS2 binds GRB2.
* SOS1/SOS2 activates KRAS group.
* GRB2 binds EGFR group.
* RASA2 inhibits KRAS group.
* NF1 inhibits KRAS group.
* RASA1/138732937 [RASA1] inhibits KRAS group.
* PTPN5/DUSP3 inhibits MAPK1 by dephosphorylation.
* DUSP1 group (DUSP1, DUSP4, DUSP8, DUSP5, DUSP16, DUSP7, DUSP6) inhibits MAPK1 by dephosphorylation.
* HSPA8 inhibits MAPK10/MAPK8/MAPK9.
* MAPK10/MAPK8/MAPK9 binds CRKL/CRK.
* MAPK10/MAPK8/MAPK9 phosphorylates JUN/FOS and JUND.
* MAPK10/MAPK8/MAPK9 inhibits NFATC1 and NFATC3 by phosphorylation.
* PPP3CA group (PPP3CA, PPP3CB, PPP3CC, PPP3R1) dephosphorylates NFATC1 and NFATC3.
* ELK4 induces expression of FOS.
* CDC42/RAC2 activates PAK2.
* PAK2 phosphorylates MAP3K2/MAP3K3/138721802 [MAP3K3].
* MAP3K9 phosphorylates MAP2K7.
* MAP2K7 phosphorylates MAPK10/MAPK8/MAPK9.
* PPM1A inhibits MAP2K3, MAP2K6, MAP2K7 and MAP2K4 by dephosphorylation.
* MAP2K4 binds CRKL/CRK and 138734096 [ARRB].
* MAP2K4 phosphorylates MAPK10/MAPK8/MAPK9.
* MAP2K6 phosphorylates MAPK12 group (MAPK12, MAPK11, MAPK13, MAPK14).
* MAPK12 group phosphorylates ELK4, MAX, MEF2C, MAPKAPK5 and MAPKAPK2/MAPKAPK3.
* MAPKAPK2/MAPKAPK3 phosphorylates ATF4.
* MAP2K3 phosphorylates MAPK12 group.
* MAPK8IP1 binds MAPK10/MAPK8/MAPK9 and MAP2K7.
* DUSP4 group (DUSP4, DUSP8, DUSP5, DUSP16, DUSP7) inhibits MAPK10/MAPK8/MAPK9 and MAPK12 group by dephosphorylation.
* MECOM inhibits MAPK10/MAPK8/MAPK9.
* 138731493 [IL1B] activates IL1RAP/138731173 [IL1R1].
* IL1RAP/138731173 [IL1R1] activates MYD88.
* MYD88 activates IRAK4.
* IRAK4 indirectly activates TRAF6.
* TRAF6 binds TAB1.
* TAB1 activates MAP3K7.
* MAP3K7 phosphorylates MAP3K14, CHUK/IKBKB, MAP2K3, MAP2K6 and NLK.
* CHUK/IKBKB acts indirectly on NFKB1/NFKB2.
* MAP3K14 acts indirectly on NFKB1/NFKB2.
* MAP3K14 phosphorylates CHUK/IKBKB.
* TGFB2/TGFB3 activates TGFBR2/TGFBR1/138722837 [TGFBR2].
* 138725648 [TNFRSF1A] is linked to TRADD (relation type not given).
* TRADD activates TRAF2.
* TRADD indirectly activates CASP3.
* CASP3 activates STK4 and PAK2.
* TRAF2 activates MAP3K5 and TAB1.
* MAP3K5 phosphorylates MAP2K3 and MAP2K6.
* MAP3K20 phosphorylates MAP2K7.
* AKT3/AKT1/138734724 [AKT] inhibits MAP3K5 and MAP2K4 by phosphorylation.
* PTPN5/DUSP3 inhibits MAPK10/MAPK8/MAPK9 and MAPK12 group by dephosphorylation.
* GADD45B group (GADD45B, GADD45G, 138723115 [GADD45], 138723361 [GADD45]) activates MAP3K4.
* MAP3K4 activates MAP2K3 and MAP2K6 by phosphorylation.
* TAB2 binds TRAF6.
* TAB2 activates MAP3K7.
* TAOK3/TAOK1 activates MAP2K3 and MAP2K6 by phosphorylation.
* PPM1B inhibits MAP3K7 by dephosphorylation.
* PPP5C inhibits MAP3K5 by dephosphorylation.

## Genes
* CASP3 (138720111): caspase 3 [K02187; EC 3.4.22.56]
* NFKB1 (138719952): nuclear factor NF-kappa-B p105 subunit [K02580]
* NGF (138730609): nerve growth factor, beta [K02582]
* NGFR (138731248): tumor necrosis factor receptor superfamily member 16 [K02583]
* PRKCA (138728871): classical protein kinase C alpha type [K02677; EC 2.7.11.13]
* SOS1 (138718396): son of sevenless [K03099]
* SOS2 (138720497): son of sevenless [K03099]
* 138725648: tumor necrosis factor receptor superfamily member 1A [K03158]
* TRADD (138726482): tumor necrosis factor receptor type 1-associated DEATH domain protein [K03171]
* TRAF2 (138729136): TNF receptor-associated factor 2 [K03173; EC 2.3.2.27]
* TRAF6 (138721210): TNF receptor-associated factor 6 [K03175; EC 2.3.2.27]
* NTRK1 (138732039): neurotrophic tyrosine kinase receptor type 1 [K03176; EC 2.7.10.1]
* HSPA8 (138730794): heat shock 70kDa protein 1/6/8 [K03283]
* CACNA1A (138734000): voltage-dependent calcium channel P/Q type alpha-1A [K04344]
* PRKACB (138723583): protein kinase A [K04345; EC 2.7.11.11]
* PPP3CA (138719956): serine/threonine-protein phosphatase 2B catalytic subunit [K04348; EC 3.1.3.16]
* PPP3CB (138723954): serine/threonine-protein phosphatase 2B catalytic subunit [K04348; EC 3.1.3.16]
* PPP3CC (138731582): serine/threonine-protein phosphatase 2B catalytic subunit [K04348; EC 3.1.3.16]
* RASGRF1 (138725559): Ras-specific guanine nucleotide-releasing factor 1 [K04349]
* 138732937: Ras GTPase-activating protein 1 [K04352]
* RASA1 (138733093): Ras GTPase-activating protein 1 [K04352]
* BDNF (138720642): brain-derived neurotrophic factor [K04355]
* NTF3 (138716702): neurotrophin 3 [K04356]
* EGF (138719911): epidermal growth factor [K04357]
* FGF3 (138720947): fibroblast growth factor [K04358]
* FGF4 (138720949): fibroblast growth factor [K04358]
* FGF6 (138723812): fibroblast growth factor [K04358]
* FGF7 (138725797): fibroblast growth factor [K04358]
* FGF16 (138726283): fibroblast growth factor [K04358]
* FGF18 (138727167): fibroblast growth factor [K04358]
* FGF17 (138731606): fibroblast growth factor [K04358]
* FGF22 (138731907): fibroblast growth factor [K04358]
* FGF10 (138733224): fibroblast growth factor [K04358]
* FGF9 (138735482): fibroblast growth factor [K04358]
* PDGFA (138727730): platelet-derived growth factor subunit A [K04359]
* NTRK2 (138733244): neurotrophic tyrosine kinase receptor type 2 [K04360; EC 2.7.10.1]
* EGFR (138722037): epidermal growth factor receptor [K04361; EC 2.7.10.1]
* FGFR1 (138731636): fibroblast growth factor receptor 1 [K04362; EC 2.7.10.1]
* PDGFRA (138720154): platelet-derived growth factor receptor alpha [K04363; EC 2.7.10.1]
* GRB2 (138728786): growth factor receptor-bound protein 2 [K04364]
* BRAF (138721560): B-Raf proto-oncogene serine/threonine-protein kinase [K04365; EC 2.7.11.1]
* RAF1 (138725107): RAF proto-oncogene serine/threonine-protein kinase [K04366; EC 2.7.11.1]
* MAP2K1 (138725519): mitogen-activated protein kinase kinase 1 [K04368; EC 2.7.12.2]
* MAP2K2 (138731877): mitogen-activated protein kinase kinase 2 [K04369; EC 2.7.12.2]
* LAMTOR3 (138719969): ragulator complex protein LAMTOR3 [K04370]
* MAPK1 (138727869): mitogen-activated protein kinase 1/3 [K04371; EC 2.7.11.24]
* MKNK1 (138723703): MAP kinase interacting serine/threonine kinase [K04372; EC 2.7.11.1]
* MKNK2 (138731857): MAP kinase interacting serine/threonine kinase [K04372; EC 2.7.11.1]
* RPS6KA2 (138718055): ribosomal protein S6 kinase alpha-1/2/3/6 [K04373; EC 2.7.11.1]
* RPS6KA6 (138726102): ribosomal protein S6 kinase alpha-1/2/3/6 [K04373; EC 2.7.11.1]
* RPS6KA3 (138729666): ribosomal protein S6 kinase alpha-1/2/3/6 [K04373; EC 2.7.11.1]
* RPS6KA1 (138730383): ribosomal protein S6 kinase alpha-1/2/3/6 [K04373; EC 2.7.11.1]
* ATF4 (138719790): cyclic AMP-dependent transcription factor ATF-4 [K04374]
* ELK4 (138730705): ETS domain-containing protein Elk-4 [K04376]
* MYC (138719394): Myc proto-oncogene protein [K04377]
* FOS (138721435): proto-oncogene protein c-fos [K04379]
* 138731173: interleukin 1 receptor type I [K04386]
* TGFBR2 (138722183): TGF-beta receptor type-2 [K04388; EC 2.7.11.30]
* 138722837: TGF-beta receptor type-2 [K04388; EC 2.7.11.30]
* FASLG (138723139): tumor necrosis factor ligand superfamily member 6 [K04389]
* CDC42 (138730129): cell division control protein 42 [K04393]
* 138723115: growth arrest and DNA-damage-inducible protein [K04402]
* 138723361: growth arrest and DNA-damage-inducible protein [K04402]
* GADD45B (138731791): growth arrest and DNA-damage-inducible protein [K04402]
* GADD45G (138732995): growth arrest and DNA-damage-inducible protein [K04402]
* TAB1 (138720042): TAK1-binding protein 1 [K04403]
* TAB2 (138718020): TAK1-binding protein 2 [K04404]
* MAP4K3 (138718399): mitogen-activated protein kinase kinase kinase kinase 3 [K04406; EC 2.7.11.1]
* NRK (138726317): mitogen-activated protein kinase kinase kinase kinase 4 [K04407; EC 2.7.11.1]
* MAP4K4 (138731092): mitogen-activated protein kinase kinase kinase kinase 4 [K04407; EC 2.7.11.1]
* PAK2 (138724869): p21-activated kinase 2 [K04410; EC 2.7.11.1]
* STK4 (138728337): serine/threonine kinase 4 [K04411]
* MAP3K9 (138721262): mitogen-activated protein kinase kinase kinase 9 [K04417; EC 2.7.11.25]
* MAP3K2 (138722784): mitogen-activated protein kinase kinase kinase 2 [K04420; EC 2.7.11.25]
* 138721802: mitogen-activated protein kinase kinase kinase 3 [K04421; EC 2.7.11.25]
* MAP3K3 (138731198): mitogen-activated protein kinase kinase kinase 3 [K04421; EC 2.7.11.25]
* MAP3K20 (138722664): sterile alpha motif and leucine zipper containing kinase AZK [K04424; EC 2.7.11.25]
* MAP3K5 (138717934): mitogen-activated protein kinase kinase kinase 5 [K04426; EC 2.7.11.25]
* MAP3K7 (138717618): mitogen-activated protein kinase kinase kinase 7 [K04427; EC 2.7.11.25]
* MAP3K4 (138718044): mitogen-activated protein kinase kinase kinase 4 [K04428; EC 2.7.11.25]
* TAOK3 (138728164): thousand and one amino acid protein kinase [K04429; EC 2.7.11.1]
* TAOK1 (138729779): thousand and one amino acid protein kinase [K04429; EC 2.7.11.1]
* MAP2K4 (138728751): mitogen-activated protein kinase kinase 4 [K04430; EC 2.7.12.2]
* MAP2K7 (138734032): mitogen-activated protein kinase kinase 7 [K04431; EC 2.7.12.2]
* MAP2K3 (138727703): mitogen-activated protein kinase kinase 3 [K04432; EC 2.7.12.2]
* MAP2K6 (138729027): mitogen-activated protein kinase kinase 6 [K04433; EC 2.7.12.2]
* MAPK8IP1 (138721203): mitogen-activated protein kinase 8 interacting protein 1 [K04434]
* CRKL (138727832): C-crk adapter molecule crk [K04438]
* CRK (138729678): C-crk adapter molecule crk [K04438]
* 138734096: beta-arrestin [K04439]
* MAPK10 (138719864): mitogen-activated protein kinase 8/9/10 (c-Jun N-terminal kinase) [K04440; EC 2.7.11.24]
* MAPK8 (138724348): mitogen-activated protein kinase 8/9/10 (c-Jun N-terminal kinase) [K04440; EC 2.7.11.24]
* MAPK9 (138726882): mitogen-activated protein kinase 8/9/10 (c-Jun N-terminal kinase) [K04440; EC 2.7.11.24]
* MAPK12 (138717058): p38 MAP kinase [K04441; EC 2.7.11.24]
* MAPK11 (138717067): p38 MAP kinase [K04441; EC 2.7.11.24]
* MAPK13 (138730516): p38 MAP kinase [K04441; EC 2.7.11.24]
* MAPK14 (138730657): p38 MAP kinase [K04441; EC 2.7.11.24]
* MAPKAPK5 (138728193): mitogen-activated protein kinase-activated protein kinase 5 [K04442; EC 2.7.11.1]
* MAPKAPK2 (138730708): mitogen-activated protein kinase-activated protein kinase 2 [K04443; EC 2.7.11.1]
* MAPKAPK3 (138725196): mitogen-activated protein kinase-activated protein kinase 3 [K04444; EC 2.7.11.1]
* NFATC1 (138718988): nuclear factor of activated T-cells, cytoplasmic 1 [K04446]
* JUN (138723043): transcription factor AP-1 [K04448]
* JUND (138731771): transcription factor jun-D [K04449]
* MAX (138720896): Max protein [K04453]
* MEF2C (138733533): MADS-box transcription enhancer factor 2C [K04454]
* AKT3 (138718144): RAC serine/threonine-protein kinase [K04456; EC 2.7.11.1]
* AKT1 (138721626): RAC serine/threonine-protein kinase [K04456; EC 2.7.11.1]
* 138734724: RAC serine/threonine-protein kinase [K04456; EC 2.7.11.1]
* PPM1A (138720551): protein phosphatase 1A [K04457; EC 3.1.3.16]
* DUSP4 (138720006): dual specificity protein phosphatase [K04459; EC 3.1.3.16, 3.1.3.48]
* DUSP8 (138721117): dual specificity protein phosphatase [K04459; EC 3.1.3.16, 3.1.3.48]
* DUSP5 (138723922): dual specificity protein phosphatase [K04459; EC 3.1.3.16, 3.1.3.48]
* DUSP16 (138724195): dual specificity protein phosphatase [K04459; EC 3.1.3.16, 3.1.3.48]
* DUSP7 (138725197): dual specificity protein phosphatase [K04459; EC 3.1.3.16, 3.1.3.48]
* PPP5C (138734858): serine/threonine-protein phosphatase 5 [K04460; EC 3.1.3.16]
* PPM1B (138718280): protein phosphatase 1B [K04461; EC 3.1.3.16]
* MECOM (138724651): [histone H3]-lysine9 N-methyltransferase (ecotropic virus integration site 1 protein) [K04462; EC 2.1.1.367]
* MAP3K14 (138731286): mitogen-activated protein kinase kinase kinase 14 [K04466; EC 2.7.11.25]
* CHUK (138724008): inhibitor of nuclear factor kappa-B kinase subunit alpha [K04467; EC 2.7.11.10]
* NLK (138729498): nemo like kinase [K04468; EC 2.7.11.24]
* NFKB2 (138724320): nuclear factor of kappa light polypeptide gene enhancer in B-cells 2 [K04469]
* 138731493: interleukin 1 beta [K04519]
* INS (138720655): insulin [K04526]
* TGFBR1 (138718998): TGF-beta receptor type-1 [K04674; EC 2.7.11.30]
* IL1RAP (138724968): interleukin 1 receptor accessory protein [K04723]
* MYD88 (138721805): myeloid differentiation primary response protein MyD88 [K04729]
* IRAK4 (138717941): interleukin-1 receptor-associated kinase 4 [K04733; EC 2.7.11.1]
* CACNA1B (138729108): voltage-dependent calcium channel N type alpha-1B [K04849]
* CACNA1C (138722752): voltage-dependent calcium channel L type alpha-1C [K04850]
* CACNA1D (138725381): voltage-dependent calcium channel L type alpha-1D [K04851]
* CACNA1E (138723523): voltage-dependent calcium channel R type alpha-1E [K04852]
* CACNA1G (138728986): voltage-dependent calcium channel T type alpha-1G [K04854]
* CACNA1H (138727496): voltage-dependent calcium channel T type alpha-1H [K04855]
* CACNA1S (138730480): voltage-dependent calcium channel L type alpha-1S [K04857]
* CACNA2D3 (138725294): voltage-dependent calcium channel alpha-2/delta-3 [K04860]
* CACNG1 (138728691): voltage-dependent calcium channel gamma-1 [K04866]
* CACNG3 (138727523): voltage-dependent calcium channel gamma-3 [K04868]
* CACNG5 (138728872): voltage-dependent calcium channel gamma-5 [K04870]
* CACNG7 (138734938): voltage-dependent calcium channel gamma-7 [K04872]
* ERBB2 (138731345): receptor tyrosine-protein kinase erbB-2 [K05083; EC 2.7.10.1]
* ERBB3 (138732807): receptor tyrosine-protein kinase erbB-3 [K05084; EC 2.7.10.1]
* ERBB4 (138722432): receptor tyrosine-protein kinase erbB-4 [K05085; EC 2.7.10.1]
* IGF1R (138725860): insulin-like growth factor 1 receptor [K05087; EC 2.7.10.1]
* PDGFRB (138727169): platelet-derived growth factor receptor beta [K05089; EC 2.7.10.1]
* CSF1R (138727021): macrophage colony-stimulating factor 1 receptor [K05090; EC 2.7.10.1]
* KIT (138720138): proto-oncogene tyrosine-protein kinase Kit [K05091; EC 2.7.10.1]
* FLT3 (138735229): fms-related tyrosine kinase 3 [K05092; EC 2.7.10.1]
* FGFR2 (138724044): fibroblast growth factor receptor 2 [K05093; EC 2.7.10.1]
* FGFR3 (138720400): fibroblast growth factor receptor 3 [K05094; EC 2.7.10.1]
* FGFR4 (138727036): fibroblast growth factor receptor 4 [K05095; EC 2.7.10.1]
* 138726229: FMS-like tyrosine kinase 1 [K05096; EC 2.7.10.1]
* FLT1 (138735020): FMS-like tyrosine kinase 1 [K05096; EC 2.7.10.1]
* FLT4 (138727019): FMS-like tyrosine kinase 4 [K05097; EC 2.7.10.1]
* KDR (138720137): kinase insert domain protein receptor [K05098; EC 2.7.10.1]
* MET (138717388): proto-oncogene tyrosine-protein kinase Met [K05099; EC 2.7.10.1]
* EPHA2 (138729901): Eph receptor A2 [K05103; EC 2.7.10.1]
* TEK (138733434): endothelial-specific receptor tyrosine kinase [K05121; EC 2.7.10.1]
* RET (138723875): proto-oncogene tyrosine-protein kinase Ret [K05126; EC 2.7.10.1]
* VEGFA (138718235): vascular endothelial growth factor A [K05448]
* VEGFD (138730198): vascular endothelial growth factor C/D [K05449]
* PDGFC (138720081): platelet derived growth factor C/D [K05450]
* PDGFD (138735470): platelet derived growth factor C/D [K05450]
* CSF1 (138730565): macrophage colony-stimulating factor 1 [K05453]
* IGF1 (138721885): insulin-like growth factor 1 [K05459]
* HGF (138730861): hepatocyte growth factor [K05460]
* KITLG (138721418): KIT ligand [K05461]
* EFNA2 (138731737): ephrin-A [K05462]
* EFNA3 (138732297): ephrin-A [K05462]
* EFNA1 (138732304): ephrin-A [K05462]
* EFNA5 (138733068): ephrin-A [K05462]
* ANGPT1 (138719334): angiopoietin 1 [K05465]
* ANGPT2 (138717736): angiopoietin 2 [K05466]
* ANGPT4 (138728298): angiopoietin 4 [K05467]
* PPP3R1 (138716973): serine/threonine-protein phosphatase 2B regulatory subunit [K06268]
* IKBKB (138731441): inhibitor of nuclear factor kappa-B kinase subunit beta [K07209; EC 2.7.11.10]
* KRAS (138723572): GTPase KRas [K07827]
* NRAS (138730604): GTPase NRas [K07828]
* RRAS2 (138721038): Ras-related protein R-Ras2 [K07830]
* MRAS (138722793): Ras-related protein M-Ras [K07831]
* RAP1B (138718194): Ras-related protein Rap-1B [K07836]
* RAC2 (138720287): Ras-related C3 botulinum toxin substrate 2 [K07860]
* RAPGEF2 (138720073): Rap guanine nucleotide exchange factor 2 [K08018]
* NF1 (138729493): neurofibromin 1 [K08052]
* RASA2 (138724452): Ras GTPase-activating protein 2 [K08053]
* RASGRP3 (138718167): RAS guanyl-releasing protein 3 [K12362]
* TGFB2 (138718339): transforming growth factor beta-2 [K13376]
* TGFB3 (138721437): transforming growth factor beta-3 [K13377]
* IGF2 (138721087): insulin-like growth factor 2 [K13769]
* NFATC3 (138726522): nuclear factor of activated T-cells, cytoplasmic 3 [K17333]
* DUSP3 (138731408): dual specificity protein phosphatase 3 [K17614; EC 3.1.3.16, 3.1.3.48]
* PTPN5 (138721072): tyrosine-protein phosphatase non-receptor type 5 [K18018; EC 3.1.3.48]
* FGF1 (138727189): fibroblast growth factor 1 [K18496]
* PRKCB (138727509): classical protein kinase C beta type [K19662; EC 2.7.11.13]
* PRKCG (138734947): classical protein kinase C gamma type [K19663; EC 2.7.11.13]
* DUSP1 (138726945): dual specificity protein phosphatase 1 [K21278; EC 3.1.3.16, 3.1.3.48]
* DUSP6 (138721443): dual specificity protein phosphatase 6 [K21946; EC 3.1.3.16, 3.1.3.48]
* FGF23 (138716699): fibroblast growth factor 23 [K22428]
* ARTN (138723641): artemin [K25415]
